Organism: Homo sapiens
Evidence: text mining, prediction, high-throughput screens or automatic expansion of pathway diagrams; not curated as such by hand

Text-mined or predicted regulation:
1. Transcription factors without a cited paper, each regulates transcription of [this gene product]: CBX2 [ReMap, DoRothEA confidence D]; CTCF, E2F1, STAT1 [PAZAR, DoRothEA confidence D]; REST [ENCODE-proximal]

Target: RAB39A
Identifier: Q14964
Protein name: Ras-related protein Rab-39A